Phenylalanine, tyrosine and tryptophan biosynthesis - Sphingomicrobium maritimum
KEGG pathway smat00400
Organism: Sphingomicrobium maritimum (Prokaryotes > Bacteria > Alphaproteobacteria > Sphingomicrobium)
Derived from the reference map by orthology, which does not show that the pathway is active here.
Only part of this genome's gene assignments is listed here.
Class: Metabolism > Amino acid metabolism

Shikimate pathway, phosphoenolpyruvate + erythrose-4P => chorismate (module M00022, complete in this genome)
1. Phosphoenolpyruvate + D-Erythrose 4-phosphate => 2-Dehydro-3-deoxy-D-arabino-heptonate 7-phosphate. Phosphoenolpyruvate + D-Erythrose 4-phosphate + H2O <=> 2-Dehydro-3-deoxy-D-arabino-heptonate 7-phosphate + Orthophosphate (R01826, EC 2.5.1.54). Catalysed by 3-deoxy-7-phosphoheptulonate synthase: aroF (WJT74_10890).
2. 2-Dehydro-3-deoxy-D-arabino-heptonate 7-phosphate => 3-Dehydroquinate. 2-Dehydro-3-deoxy-D-arabino-heptonate 7-phosphate <=> 3-Dehydroquinate + Orthophosphate (R03083, EC 4.2.3.4). Catalysed by 3-dehydroquinate synthase: aroB (WJT74_01750).
3. 3-Dehydroquinate <=> 3-Dehydroshikimate. 3-Dehydroquinate <=> 3-Dehydroshikimate + H2O (R03084, EC 4.2.1.10). Catalysed by 3-dehydroquinate dehydratase II: aroQ (WJT74_07450).
4. 3-Dehydroshikimate <=> Shikimate. Reaction R02413.
5. Shikimate => Shikimate 3-phosphate. Reaction R02412.
6. Shikimate 3-phosphate <=> 5-O-(1-Carboxyvinyl)-3-phosphoshikimate. Phosphoenolpyruvate + Shikimate 3-phosphate <=> Orthophosphate + 5-O-(1-Carboxyvinyl)-3-phosphoshikimate (R03460, EC 2.5.1.19). Catalysed by 3-phosphoshikimate 1-carboxyvinyltransferase: aroA (WJT74_11695).
7. 5-O-(1-Carboxyvinyl)-3-phosphoshikimate => Chorismate. Reaction R01714.

Further reactions
* Indoleglycerol phosphate <=> L-Tryptophan. L-Serine + Indoleglycerol phosphate <=> L-Tryptophan + D-Glyceraldehyde 3-phosphate + H2O (R02722, EC 4.2.1.20). Catalysed by tryptophan synthase alpha chain: trpA (WJT74_10860).
* Indoleglycerol phosphate <=> Indole. Indoleglycerol phosphate <=> Indole + D-Glyceraldehyde 3-phosphate (R02340, EC 4.2.1.20). Catalysed by tryptophan synthase alpha chain: trpA.
* Indole => L-Tryptophan. L-Serine + Indole <=> L-Tryptophan + H2O (R00674, EC 4.2.1.20). Catalysed by tryptophan synthase alpha chain: trpA.

Modules complete in this genome
* Shikimate pathway, phosphoenolpyruvate + erythrose-4P => chorismate (M00022)
* Tryptophan biosynthesis, chorismate => tryptophan (M00023)
